Thyroid hormone biosynthesis in Anhinga rufa

Class: Hormone biosynthesis. Proteins placed by automatic annotation (unreviewed entries).

Member: NAD(P)H oxidase (H2O2-forming) (EC 1.6.3.1). Genes: Duox2 (ANHRUF_R04511, A0A7L3GPF3)
  NADPH + O2 + H(+) = H2O2 + NADP(+) [RHEA:11260]
  NADH + O2 + H(+) = H2O2 + NAD(+) [RHEA:11264]
